DUMP biosynthesis in Crassostrea virginica

Class: Pyrimidine metabolism. Proteins placed by automatic annotation (unreviewed entries).

Sub-pathway: dUMP from dCTP (dUTP route)
Step 2 of 2: dUTP diphosphatase (EC 3.6.1.23). Genes: LOC111105982 (A0A8B8AYG0), LOC111105981 (A0A8B8B0S5), LOC111108617 (A0A8B8BA68), LOC111109808 (A0A8B8BFE2)
  dUTP + H2O = dUMP + diphosphate + H(+) [RHEA:10248]
